Organism: Salvia bowleyana
Source: MapMan bin assignment (PLAZA 5.0)

Regulatory factor (2):
SalBow7G4182, SalBow7G1566

Regulatory factor (7):
SalBow5G0921, SalBow3G4093, SalBow5G5321, SalBow3G4067, SalBow3G4294, SalBow2G2601, SalBow3G2037

MapMan bin: Photosynthesis > photophosphorylation > photosystem II > photosynthetic acclimation > thylakoid grana stacking
Identifier: 1.1.1.5.4
Parent bin: Photosynthesis > photophosphorylation > photosystem II > photosynthetic acclimation
Child terms with annotated genes: Photosynthesis > photophosphorylation > photosystem II > photosynthetic acclimation > thylakoid grana stacking > regulatory factor (RIQ) (2); Photosynthesis > photophosphorylation > photosystem II > photosynthetic acclimation > thylakoid grana stacking > regulatory factor (CURT) (7)
